Cell cycle organisation > organellar DNA replication > single-stranded DNA (ssDNA) maintenance > ssDNA-binding protein (OSB)
Utricularia gibba, MapMan bin assignment (PLAZA 5.0)

Identifier: 13.5.5.2
Parent bin: Cell cycle organisation > organellar DNA replication > single-stranded DNA (ssDNA) maintenance

Genes assigned to this bin (4):
- unitig_26.g9216
- unitig_578.g16421
- unitig_748.g7780
- unitig_748.g7781
